A KEGG organism pathway
Organism: Polaromonas sp. JS666 (Prokaryotes > Bacteria > Betaproteobacteria > Polaromonas)
Projected from a reference pathway through KEGG orthologs, so not all of it need apply to this organism.

Reactions:
- 1-Acyl-sn-glycerol 3-phosphate => Phosphatidate. Phosphatidate + CoA <=> 1-Acyl-sn-glycerol 3-phosphate + Acyl-CoA (R02241, EC 2.3.1.51). Catalysed by 1-acyl-sn-glycerol-3-phosphate acyltransferase: Bpro_4200, Bpro_1147.
- 1,2-Diacyl-sn-glycerol => Triacylglycerol. Triacylglycerol + CoA <=> 1,2-Diacyl-sn-glycerol + Acyl-CoA (R02251, EC 2.3.1.20). Catalysed by wax synthase / diacylglycerol O-acyltransferase: Bpro_2303, Bpro_4042.
- Glycerol => sn-Glycerol 3-phosphate. ATP + Glycerol <=> ADP + sn-Glycerol 3-phosphate (R00847, EC 2.7.1.30). Catalysed by glycerol kinase: Bpro_0476.
- Acyl phosphate + sn-Glycerol 3-phosphate => 1-Acyl-sn-glycerol 3-phosphate. Acyl phosphate + sn-Glycerol 3-phosphate <=> 1-Acyl-sn-glycerol 3-phosphate + Orthophosphate (R12241, EC 2.3.1.275). Catalysed by acyl phosphate:glycerol-3-phosphate acyltransferase: Bpro_1594.
- 1,2-Diacyl-sn-glycerol => Phosphatidate. ATP + 1,2-Diacyl-sn-glycerol <=> ADP + Phosphatidate (R02240, EC 2.7.1.107). Catalysed by diacylglycerol kinase (ATP): Bpro_2312.
- Glycerone => Glycerone phosphate. Phosphoenolpyruvate + Glycerone <=> Pyruvate + Glycerone phosphate (R01012, EC 2.7.1.121). Catalysed by phosphoenolpyruvate---glycerone phosphotransferase subunit DhaK: Bpro_0706, Bpro_0697; phosphoenolpyruvate---glycerone phosphotransferase subunit DhaL: Bpro_0705.
- D-Glyceraldehyde <=> D-Glycerate. D-Glyceraldehyde + NAD+ + H2O <=> D-Glycerate + NADH + H+ (R01752, EC 1.2.1.3). Catalysed by aldehyde dehydrogenase (NAD+): Bpro_5303, Bpro_2290, Bpro_0091, Bpro_0055, Bpro_2450.
- D-Glycerate => 2-Phospho-D-glycerate. D-Glycerate + ATP <=> 2-Phospho-D-glycerate + ADP (R08572, EC 2.7.1.165). Catalysed by glycerate 2-kinase: Bpro_1434.
- Acyl-[acyl-carrier protein] => Acyl phosphate. Acyl-[acyl-carrier protein] + Orthophosphate <=> Acyl phosphate + Acyl-carrier protein (R12240, EC 2.3.1.274). Catalysed by phosphate acyltransferase: Bpro_3651.

This pathway is Glycerolipid metabolism - Polaromonas sp. JS666.
KEGG pathway pol00561
Class: Metabolism > Lipid metabolism
